MapMan bin: Cell cycle organisation > mitosis and meiosis > meiotic recombination > meiotic crossover > class II interference-insensitive crossover pathway > Holliday junction resolvase (GEN1)
Species: Durio zibethinus
Database: MapMan bin assignment (PLAZA 5.0)
Identifier: 13.3.5.5.2.3
Parent bin: Cell cycle organisation > mitosis and meiosis > meiotic recombination > meiotic crossover > class II interference-insensitive crossover pathway

Genes assigned to this bin (1):
- Duzib133G1433
